Organism: Aspergillus cristatus. Proteins placed by automatic annotation (unreviewed entries).

Sub-pathway: GMP from XMP (L-Gln route)
Step 1 of 1: GMP synthase (glutamine-hydrolyzing) (EC 6.3.5.2). Genes: SI65_06894 (A0A1E3BCI6)
  XMP + L-glutamine + ATP + H2O = GMP + L-glutamate + AMP + diphosphate + 2 H(+) [RHEA:11680]

Pathway: GMP biosynthesis (purine metabolism) in Aspergillus cristatus.
